Organism: Quercus lobata
Source: MapMan bin assignment (PLAZA 5.0)

TNL-mediated (400):
QL07p002752, LOC115966981, LOC115959838, QL09p003347, QL03p042701, LOC115960322, QL06p046879, LOC115961983, QL06p042817, QL04p027997, QL07p014356, QL12p008244, QL11p007191, QL09p001553, QL09p005202, QL09p043488, QL93p1852_0023, QL93p0007_0011, QL09p007069, QL05p008421, QL93p2016_0140, QL02p102304, LOC115991636, LOC115981739, LOC115950822,
QL05p008400, QL08p007829, QL05p031496, LOC115978681, QL03p063569, QL08p044354, QL04p002628, QL10p027120, QL93p0089_0012, LOC115967341, QL03p062148, QL06p043215, QL12p008102, QL05p019911, QL02p020383, QL09p043739, LOC115986445, QL09p002343, QL11p020597, QL09p052060, QL03p000619, QL03p020487, LOC115953241, QL01p010504, LOC115994598,
QL08p005842, QL04p034835, QL12p039303, QL09p016451, LOC115986914, QL08p044289, LOC115969269, QL09p004171, QL06p046754, QL01p024208, QL10p047695, QL03p004867, QL11p043122, QL09p026102, QL10p003353, QL10p004334, QL12p034076, QL10p003255, QL03p006134, QL03p017232, QL09p002262, LOC115979589, QL02p086771, QL04p036432, LOC115959872,
QL03p061330, QL10p005201, QL11p042647, QL05p009645, QL09p000226, LOC115973028, LOC115955043, QL03p063806, QL02p010252, QL07p044839, QL04p036763, LOC115958867, QL04p027112, QL04p036215, QL09p005081, QL12p033282, QL11p056105, LOC115967573, QL09p002197, QL09p052440, QL09p043790, LOC115965748, QL04p074877, QL03p026051, QL10p020480,
QL93p0340_0018, LOC115986734, QL10p002749, QL03p009484, QL09p051998, QL09p001663, QL03p060869, QL04p075253, QL93p2002_0022, QL04p027246, QL03p005139, LOC115967738, QL09p003562, QL03p017352, QL04p074333, QL10p021806, QL03p072868, QL09p017377, LOC115982586, QL05p062129, LOC115978980, LOC115988867, LOC115989162, QL11p056147, QL06p019462,
QL03p060976, QL03p006103, LOC115973418, QL93p0012_0004, QL09p000406, LOC115961723, QL11p010050, LOC115966597, QL03p008714, QL03p004829, LOC115959165, QL05p078760, LOC115960310, LOC115959641, LOC115951387, QL10p051120, LOC115985449, LOC115982624, QL07p009161, LOC115979534, QL04p074837, LOC115963849, QL93p0092_0052, QL11p010296, QL03p063741,
QL05p078777, LOC115976722, LOC115973091, LOC115959841, QL04p083888, QL05p009225, LOC115959452, LOC115987111, QL07p047255, QL04p027408, QL03p024689, LOC115980015, QL07p006348, QL01p035044, QL04p027472, QL08p008655, LOC115974240, QL10p021785, QL09p001614, QL03p063646, QL04p087751, QL09p039956, QL09p050586, QL09p043675, QL04p087602,
QL04p036231, LOC115965391, QL09p027231, QL04p036725, LOC115956256, QL10p004286, LOC115982774, QL04p036137, QL09p004911, LOC115980157, QL09p024666, LOC115961065, QL09p050591, LOC115950629, LOC115953244, LOC115963685, QL03p069626, QL07p047182, LOC115954654, QL09p052672, QL09p046104, LOC115978685, QL09p003889, QL11p003594, LOC115988539,
QL04p002580, QL06p046624, QL08p005880, QL09p002277, QL03p040686, QL03p017343, QL09p000440, QL93p0012_0023, QL93p0089_0040, QL03p016978, LOC115988621, LOC115982928, QL10p051095, QL04p075018, QL03p024674, QL10p047577, QL07p006143, QL12p033493, QL02p094930, LOC115994892, QL03p072384, LOC115967955, LOC115967907, LOC115958839, LOC115978123,
QL11p016466, QL04p087870, LOC115959840, LOC115959848, QL09p052878, QL09p006797, QL04p096498, LOC115949946, QL04p002742, LOC115987157, QL03p000660, QL11p001962, QL09p006824, QL04p067270, LOC115986851, LOC115980527, QL04p075278, LOC115992813, QL09p004306, QL93p2022_0113, QL05p031090, LOC115966983, QL09p000646, QL10p029742, QL09p017482,
QL93p0092_0079, LOC115988439, QL05p085270, LOC115970420, QL09p003005, QL09p051046, QL04p051634, QL11p001449, QL09p004704, QL03p072832, QL11p021399, QL10p062228, QL03p061083, QL03p017024, QL09p003378, QL09p000324, LOC115989736, QL06p043010, LOC115990057, LOC115994256, QL03p061377, QL06p043060, QL09p004551, QL02p075985, QL04p091976,
LOC115987910, QL09p047348, QL04p067249, QL06p038756, LOC115990287, LOC115960386, QL11p001908, QL07p006382, QL09p002549, QL08p007906, LOC115969472, LOC115960527, LOC115984929, QL09p051838, QL07p005737, QL06p043036, QL93p0322_0024, QL03p060940, LOC115978676, QL09p004085, LOC115984955, QL11p001483, QL09p050972, LOC115988306, QL03p024455,
LOC115970412, QL11p001544, QL09p043628, QL01p034976, QL06p030402, LOC115980072, QL03p067966, LOC115991623, LOC115959450, QL93p1902_0412, LOC115991632, LOC115978990, QL93p1902_0162, QL08p044305, QL09p050597, QL04p002557, LOC115967952, LOC115956259, LOC115989621, LOC115967258, LOC115959642, QL09p004130, QL03p004732, QL09p002294, LOC115961722,
QL11p021433, QL04p036570, QL11p016354, QL12p008175, QL09p031453, QL93p1838_0014, QL93p2008_0061, QL10p023232, QL09p019681, LOC115958149, QL12p034180, QL07p025119, QL05p009546, QL03p070309, QL03p072837, LOC115953973, QL03p063768, QL07p006213, QL09p051655, QL09p002567, QL04p036609, LOC115984131, QL09p050660, QL07p006120, QL07p047299,
QL10p047543, QL03p069662, QL12p034121, LOC115949631, QL03p017067, LOC115986874, QL12p023243, LOC115994973, QL03p025171, LOC115961958, QL03p026114, QL04p096462, QL11p002021, LOC115963174, QL10p024950, QL11p051348, LOC115961076, QL06p048990, LOC115961103, QL11p043140, LOC115952577, QL07p006276, QL11p027001, LOC115974657, QL04p002490,
QL05p082212, QL06p043250, QL03p067835, QL04p096516, QL09p043548, QL09p019658, QL07p005124, QL03p024364, LOC115982791, QL03p068827, QL04p036117, QL01p035125, QL03p031413, LOC115959651, QL04p067222, QL02p102131, QL11p025188, LOC115989161, QL03p067941, LOC115960057, QL03p053370, QL06p042786, QL09p050788, QL04p027217, LOC115972905

RIN4-RPM1 immune signalling (19):
- LOC115960712 (RPM1-interacting protein 4-like)
- LOC115960946 (disease resistance protein RPM1-like)
- LOC115962159 (RPM1-interacting protein 4-like)
- LOC115973586 (disease resistance protein RPM1-like)
- LOC115978160 (disease resistance protein RPM1-like)
- LOC115991806 (putative receptor-like protein kinase At1g72540)
- LOC115994449 (ABC transporter F family member 4-like)
- QL03p008302
- QL04p067968
- QL05p025502
- QL05p069972
- QL06p040389
- QL08p020239
- QL09p001908
- QL09p001964
- QL09p002020
- QL11p001711
- QL93p0869_0010
- RIPK (Protein kinase superfamily protein)

Regulatory protein (1):
- LOC115957269 (protein NDR1-like)

EDS1-PAD4/SAG101 signalling heterodimers (20):
- LOC115963413 (protein EDS1B-like)
- LOC115963414 (protein EDS1L-like)
- LOC115963416 (protein EDS1-like)
- LOC115973033 (senescence-associated carboxylesterase 101-like)
- LOC115976721 (senescence-associated carboxylesterase 101-like)
- LOC115987287 (senescence-associated carboxylesterase 101-like)
- LOC115989147 (senescence-associated carboxylesterase 101-like)
- PAD4 (alpha/beta-Hydrolases superfamily protein)
- QL02p077924
- QL02p078026
- QL02p078120
- QL02p078129
- QL02p078133
- QL03p072630
- QL03p072643
- QL03p072773
- QL04p034975
- QL10p013814
- QL93p0205_0187
- QL93p0205_0194

Co-regulatory protein (1):
- QL12p039358

Suppressor protein (3):
- LOC115981654 (carboxylesterase SOBER1-like)
- QL10p003542
- QL10p003559

MapMan bin: External stimuli response > pathogen > effector-triggered immunity (ETI) network
Identifier: 26.9.2
Parent bin: External stimuli response > pathogen
Child terms with annotated genes: External stimuli response > pathogen > effector-triggered immunity (ETI) network > TNL-mediated effector-triggered immunity (400); External stimuli response > pathogen > effector-triggered immunity (ETI) network > RIN4-RPM1 immune signalling (19); External stimuli response > pathogen > effector-triggered immunity (ETI) network > regulatory protein (NDR1) (1); External stimuli response > pathogen > effector-triggered immunity (ETI) network > EDS1-PAD4/SAG101 signalling heterodimers (20); External stimuli response > pathogen > effector-triggered immunity (ETI) network > co-regulatory protein (RAR1) (1); External stimuli response > pathogen > effector-triggered immunity (ETI) network > immunity suppressor protein (SOBER/TIPSY) (3)
